Fatty Acid Degradation in Calothrix sp. PCC 7507
Subsystem of KBase model GCF_000316575.1, a genome-scale metabolic model of Calothrix sp. PCC 7507. It holds 4 reactions and 2 genes.
The model file names no subsystems; reactions are grouped by the subsystem or pathway that their identifiers have in BiGG, VMH, KEGG or MetaCyc, so a group may be only a fragment of its pathway.

1. (S)-3-Hydroxybutanoyl-CoA:NAD+ oxidoreductase, EC 1.1.1.211, 1.1.1.35
   NAD + (S)-3-Hydroxybutyryl-CoA <=> NADH + H+ + Acetoacetyl-CoA  (cytosol)
   Genes: CAL7507_RS07670

2. acyl-CoA dehydrogenase (octanoyl-CoA)
   NADH + H+ + (2E)-Octenoyl-CoA => NAD + Octanoyl-CoA  (cytosol)
   Genes: CAL7507_RS06020

3. acyl-CoA dehydrogenase (tetradecanoyl-CoA)
   NADH + H+ + (2E)-Tetradecenoyl-CoA => NAD + Myristoyl-CoA  (cytosol)
   Genes: CAL7507_RS06020

4. (S)-3-Hydroxybutanoyl-CoA hydro-lyase, EC 4.2.1.-, 4.2.1.17, 4.2.1.55
   (S)-3-Hydroxybutyryl-CoA <=> H2O + Crotonyl-CoA  (cytosol)
   Genes: CAL7507_RS07670

Genes: CAL7507_RS07670, CAL7507_RS06020